Heparan sulfate biosynthesis in Chloropsis hardwickii

Class: Glycan metabolism. Proteins placed by automatic annotation (unreviewed entries).

Member: [heparan sulfate]-glucosamine N-sulfotransferase (EC 2.8.2.8). Genes: Ndst1 (CHLHAR_R03498, A0A850V471)
  alpha-D-glucosaminyl-[heparan sulfate](n) + 3'-phosphoadenylyl sulfate = N-sulfo-alpha-D-glucosaminyl-[heparan sulfate](n) + adenosine 3',5'-bisphosphate + 2 H(+) [RHEA:21980]
Member: protein xylosyltransferase (EC 2.4.2.26). Genes: Xylt1 (CHLHAR_R01895, A0A850UM36), Xylt2 (CHLHAR_R00203, A0A850UQJ2)
  L-seryl-[protein] + UDP-alpha-D-xylose = 3-O-(beta-D-xylosyl)-L-seryl-[protein] + UDP + H(+) [RHEA:50192]
Other members. Genes: Ndst2 (CHLHAR_R04501, A0A850UUL4), Ndst4 (CHLHAR_R10653, A0A850UV32)
